Phytohormone action > abscisic acid > biosynthesis
Salvia bowleyana, MapMan bin assignment (PLAZA 5.0)

Identifier: 11.1.1
Parent bin: Phytohormone action > abscisic acid
Child terms with annotated genes: Phytohormone action > abscisic acid > biosynthesis > zeaxanthin epoxidase (ABA1) (2); Phytohormone action > abscisic acid > biosynthesis > neoxanthin synthase (ABA4) (2); Phytohormone action > abscisic acid > biosynthesis > neoxanthin biosynthesis cofactor (NXD1) (2); Phytohormone action > abscisic acid > biosynthesis > neoxanthin cleavage protein (2); Phytohormone action > abscisic acid > biosynthesis > xanthoxin oxidase (ABA2) (1); Phytohormone action > abscisic acid > biosynthesis > xanthoxin oxidase molybdopterin sulfurase (ABA3) (4); Phytohormone action > abscisic acid > biosynthesis > abscisic aldehyde oxidase (2)

Phytohormone action > abscisic acid > biosynthesis > zeaxanthin epoxidase (ABA1) (2):
SalBow5G1901, SalBow1G5413

Phytohormone action > abscisic acid > biosynthesis > neoxanthin synthase (ABA4) (2):
- SalBow3G4509
- SalBow5G5330

Phytohormone action > abscisic acid > biosynthesis > neoxanthin biosynthesis cofactor (NXD1) (2):
SalBow2G1918, SalBow7G3994

Phytohormone action > abscisic acid > biosynthesis > neoxanthin cleavage protein (2):
- SalBow2G2272
- SalBow7G3817

Phytohormone action > abscisic acid > biosynthesis > xanthoxin oxidase (ABA2) (1):
SalBow1G0418

Phytohormone action > abscisic acid > biosynthesis > xanthoxin oxidase molybdopterin sulfurase (ABA3) (4):
SalBow2G0599, SalBow8G5394, SalBow1G2829, SalBow8G2468

Phytohormone action > abscisic acid > biosynthesis > abscisic aldehyde oxidase (2):
- SalBow3G4420
- SalBow6G7135
